Aromatic amino acid biosynthesis in Miniphocaeibacter halophilus AMB 01

Genome GCF_016458825.1 (Tissierellia); 14 of 23 orthologous groups present.

- AroGA, 3-deoxy-D-arabino-heptulosonate 7-phosphate (DAHP) synthase (COG2876; EC 2.5.1.54): JFY71_RS00955 (WP_243661179.1, 344 aa), JFY71_RS00960 (WP_243661180.1, 333 aa)
  D-erythrose 4-phosphate + phosphoenolpyruvate + H2O = 7-phospho-2-dehydro-3-deoxy-D-arabino-heptonate + phosphate
- AroB, 3-dehydroquinate synthetase (COG0337; EC 4.2.3.4): JFY71_RS00950 (WP_243661178.1, 357 aa)
  7-phospho-2-dehydro-3-deoxy-D-arabino-heptonate = 3-dehydroquinate + phosphate
- AroQ, 3-dehydroquinate dehydratase (COG0757; EC 4.2.1.10): JFY71_RS00925 (WP_243661174.1, 143 aa)
  3-dehydroquinate = 3-dehydroshikimate + H2O
- AroE, Shikimate 5-dehydrogenase (COG0169; EC 1.1.1.25): JFY71_RS00935 (WP_243661175.1, 284 aa)
  shikimate + NADP(+) = 3-dehydroshikimate + NADPH + H(+)
- AroK, Shikimate kinase (COG0703; EC 2.7.1.71): JFY71_RS00930 (WP_243662115.1, 128 aa)
  shikimate + ATP = 3-phosphoshikimate + ADP + H(+)
- AroA, 5-enolpyruvylshikimate-3-phosphate synthase (COG0128; EC 2.5.1.19): JFY71_RS00945 (WP_243661177.1, 418 aa)
  3-phosphoshikimate + phosphoenolpyruvate = 5-O-(1-carboxyvinyl)-3-phosphoshikimate + phosphate
- AroC, Chorismate synthase (COG0082; EC 4.2.3.5): JFY71_RS00940 (WP_243661176.1, 362 aa)
  5-O-(1-carboxyvinyl)-3-phosphoshikimate = chorismate + phosphate
- PheA, Chorismate mutase (COG1605; EC 5.4.99.5): JFY71_RS01130 (WP_243661214.1, 94 aa)
  chorismate = prephenate
- PheA2, Prephenate dehydratase (COG0077; EC 4.2.1.51): JFY71_RS02635 (WP_243661498.1, 277 aa)
  prephenate + H(+) = 3-phenylpyruvate + CO2 + H2O
- TyrA, Prephenate dehydrogenase (COG0287; EC 1.3.1.12): JFY71_RS02640 (WP_243661499.1, 290 aa)
  prephenate + NAD(+) = 3-(4-hydroxyphenyl)pyruvate + CO2 + NADH
- TrpE, Anthranilate/para-aminobenzoate synthases component I (COG0147): JFY71_RS02155 (WP_243662119.1, 478 aa)
- PabA, Anthranilate/para-aminobenzoate synthase component II (glutamine amidotransferase) (COG0512): JFY71_RS02155 (WP_243662119.1, 478 aa)
- TrpA, Tryptophan synthase alpha chain (COG0159; EC 4.2.1.20): JFY71_RS00830 (WP_243661157.1, 256 aa)
  (1S,2R)-1-C-(indol-3-yl)glycerol 3-phosphate + L-serine = D-glyceraldehyde 3-phosphate + L-tryptophan + H2O
- TrpB, Tryptophan synthase beta chain (COG0133; EC 4.2.1.20): JFY71_RS00835 (WP_243661158.1, 394 aa)
  (1S,2R)-1-C-(indol-3-yl)glycerol 3-phosphate + L-serine = D-glyceraldehyde 3-phosphate + L-tryptophan + H2O
Not found in this genome: AroG1 (COG0722), AroG2 (COG3200), AroD (COG0710), AroK2 (COG1685), AroH (COG4401), TrpD (COG0547), TrpF (COG0135), TrpC (COG0134), TrpB2 (COG1350)
